A KEGG organism pathway
Organism: Candidatus Vidania fulgoroideorum (Prokaryotes > Bacteria > Betaproteobacteria > Vidania)
The steps and any description are KEGG's general ones. This genome's genes are matched to them by orthology.
Only part of this genome's gene assignments is listed here.

Genes
C9I84_003: large subunit ribosomal protein L11 [K02867]
C9I84_020: large subunit ribosomal protein L13 [K02871]
C9I84_163: large subunit ribosomal protein L14 [K02874]
C9I84_171: large subunit ribosomal protein L15 [K02876]
C9I84_161: large subunit ribosomal protein L16 [K02878]
C9I84_178: large subunit ribosomal protein L17 [K02879]
C9I84_169: large subunit ribosomal protein L18 [K02881]
C9I84_157: large subunit ribosomal protein L2 [K02886]
C9I84_101: large subunit ribosomal protein L20 [K02887]
C9I84_159: large subunit ribosomal protein L22 [K02890]
C9I84_029: large subunit ribosomal protein L25 [K02897]
C9I84_143: large subunit ribosomal protein L27 [K02899]
C9I84_154: large subunit ribosomal protein L3 [K02906]
C9I84_121: large subunit ribosomal protein L31 [K02909]
C9I84_040: large subunit ribosomal protein L33 [K02913]
C9I84_173: large subunit ribosomal protein L36 [K02919]
C9I84_155: large subunit ribosomal protein L4 [K02926]
C9I84_165: large subunit ribosomal protein L5 [K02931]
C9I84_168: large subunit ribosomal protein L6 [K02933]
C9I84_006: large subunit ribosomal protein L7/L12 [K02935]
C9I84_012: small subunit ribosomal protein S10 [K02946]
C9I84_175: small subunit ribosomal protein S11 [K02948]
C9I84_009: small subunit ribosomal protein S12 [K02950]
C9I84_174: small subunit ribosomal protein S13 [K02952]
C9I84_166: small subunit ribosomal protein S14 [K02954]
C9I84_058: small subunit ribosomal protein S15 [K02956]
C9I84_069: small subunit ribosomal protein S16 [K02959]
C9I84_162: small subunit ribosomal protein S17 [K02961]
C9I84_158: small subunit ribosomal protein S19 [K02965]
C9I84_160: small subunit ribosomal protein S3 [K02982]
C9I84_176: small subunit ribosomal protein S4 [K02986]
C9I84_170: small subunit ribosomal protein S5 [K02988]
C9I84_010: small subunit ribosomal protein S7 [K02992]
C9I84_167: small subunit ribosomal protein S8 [K02994]
C9I84_019: small subunit ribosomal protein S9 [K02996]

This pathway is Ribosome - Candidatus Vidania fulgoroideorum.
KEGG pathway vfg03010
Class: Genetic Information Processing > Translation
